Path2Models BMID000000140310: Biosynthesis of siderophore group nonribosomal peptides
Organism: Herpetosiphon aurantiacus (strain ATCC 23779 / DSM 785)
3 reactions and 6 genes.
The model assigns no subsystems; reactions are grouped by the KEGG pathway of their KEGG reaction, so a group may be only a fragment of its pathway. Arrows are two-way because the pipeline did not curate directions.

1. chorismate hydroxymutase, EC 5.4.4.2, 5.4.99.6
   chorismate(2-) <-> isochorismate(2-)  (intracellular)
   Genes: Haur_1802 or MetaCyc_GHYA_1830_MONOMER

2. Isochorismate pyruvate-hydrolase, EC 3.3.2.1
   H2O + isochorismate(2-) <-> 2,3-dihydroxy-2,3-dihydrobenzoate + pyruvate  (intracellular)
   Genes: Haur_1804 or MetaCyc_GHYA_1832_MONOMER

3. 2,3-dihydro-2,3-dihydroxybenzoate:NAD+ oxidoreductase, EC 1.3.1.28
   H(+) + NADH(2-) + 2,3-dihydroxybenzoate <-> 2,3-dihydroxy-2,3-dihydrobenzoate + NAD(+)  (intracellular)
   Genes: Haur_1800 or MetaCyc_GHYA_1828_MONOMER